Organism: Corynebacterium ureicelerivorans. Proteins placed by automatic annotation (unreviewed entries).

Sub-pathway: 1-deoxy-D-xylulose 5-phosphate from D-glyceraldehyde 3-phosphate and pyruvate
Step 1 of 1: 1-deoxy-D-xylulose-5-phosphate synthase (EC 2.2.1.7). Genes: dxs (CUREI_06935, A0A077HQT5)
  D-glyceraldehyde 3-phosphate + pyruvate + H(+) = 1-deoxy-D-xylulose 5-phosphate + CO2 [RHEA:12605]

Pathway: 1-deoxy-D-xylulose 5-phosphate biosynthesis (metabolic intermediate biosynthesis) in Corynebacterium ureicelerivorans.
